Organism: Homo sapiens
Evidence: text mining, prediction, high-throughput screens or automatic expansion of pathway diagrams; not curated as such by hand

Text-mined or predicted regulation:
Transcription factors without a cited paper, each regulates transcription of [this gene product]: CTCF, EGR1, ETS1, FOS, FOXA1, FOXP1, GATA3, HNF4A, PRDM14, STAT1, TFAP2C, TP53 [PAZAR, DoRothEA confidence D]; SRF [ENCODE-proximal]; ZNF592 [ReMap, DoRothEA confidence D]

Target: COG3
Identifier: Q96JB2
Protein name: Conserved oligomeric Golgi complex subunit 3